Pathway: Sulfur relay system - Ornithinimicrobium ciconiae
KEGG pathway orz04122
Organism: Ornithinimicrobium ciconiae (Prokaryotes > Bacteria > Actinomycetota > Ornithinimicrobium)
Derived from the reference map by orthology, which does not show that the pathway is active here.
Class: Genetic Information Processing > Folding, sorting and degradation

Ubiquitin and ubiquitin-like proteins (Ubls) are signalling messengers that control many cellular functions, such as cell proliferation, apoptosis, and DNA repair. It is suggested that Ub-protein modification evolved from prokaryotic sulfurtransfer systems. Molybdenum cofactor (Moco) and thiamin are sulfur-containing cofactors whose biosynthesis includes a key sulfur transfer step that uses unique sulfur carrier proteins, MoaD and ThiS. Ubiquitin, MoaD, and ThiS are all structurally related proteins whose C-termini are activated through adenylation by homologous E1-like enzymes. s2T biosynthesis may share similar chemistry with Moco and thiamin synthesis. In Saccharomyces cerevisiae, Urm1 and Uba4 function as part of a ubl protein conjugation system, though they have sequence homology to bacterial sulfur-transfer enzymes and the ability to function in sulfur transfer.

Interactions and regulation (reference wiring, genes placed by orthology):
* Key: -> activation, -| inhibition, => induced expression, =| repressed expression, --- binding, -+- dissociation, ..> indirect effect, -/- lost interaction, ... state change.
* FNH13_15900 [iscS] -> FNH13_12330 [TST]/FNH13_10325 [TST]
* FNH13_10560 [moaD] --- moeB
* FNH13_10560 [moaD] -> FNH13_05780 [MOCS2B]
* FNH13_15900 [iscS] -> moeB

Genes:
* FNH13_15900: cysteine desulfurase [K04487; EC 2.8.1.7]
* FNH13_12330: sulfurtransferase [K01011; EC 2.8.1.1, 2.8.1.2]
* FNH13_10325: sulfurtransferase [K01011; EC 2.8.1.1, 2.8.1.2]
* mnmA (FNH13_15895): tRNA 2-thiouridine(34) synthase MnmA [K00566; EC 2.8.1.13]
* FNH13_05780: molybdenum cofactor biosynthesis protein MoaE [K03635; EC 2.8.1.12]
* moaA (FNH13_00465): GTP 3',8-cyclase MoaA [K03639; EC 4.1.99.22]
* FNH13_10560: MoaD/ThiS family protein [K03636]
* moeB (FNH13_10550): molybdopterin-synthase adenylyltransferase MoeB [K21147; EC 2.7.7.80, 2.7.7.-, 2.8.1.11, 2.8.1.-]
* moaC (FNH13_16920): cyclic pyranopterin monophosphate synthase MoaC [K03637; EC 4.6.1.17]
